A KEGG organism pathway
Organism: Dermabacter jinjuensis (Prokaryotes > Bacteria > Actinomycetota > Dermabacter)
The steps and any description are KEGG's general ones. This genome's genes are matched to them by orthology.

Reaction sequence 1:
(1) D-Fructose 6-phosphate + D-Glyceraldehyde 3-phosphate <=> D-Erythrose 4-phosphate + D-Xylulose 5-phosphate (R01067, EC 2.2.1.1). Catalysed by transketolase: COP05_05325.
(2) D-Erythrose 4-phosphate + D-Fructose 6-phosphate <=> Sedoheptulose 7-phosphate + D-Glyceraldehyde 3-phosphate. Sedoheptulose 7-phosphate + D-Glyceraldehyde 3-phosphate <=> D-Erythrose 4-phosphate + D-Fructose 6-phosphate (R08575, EC 2.2.1.2). Catalysed by transaldolase: tal (COP05_05320).
(3) Sedoheptulose 7-phosphate + D-Glyceraldehyde 3-phosphate <=> D-Ribose 5-phosphate + D-Xylulose 5-phosphate (R01641, EC 2.2.1.1). Catalysed by transketolase: COP05_05325.
(4) D-Xylulose 5-phosphate <=> D-Ribulose 5-phosphate. D-Ribulose 5-phosphate <=> D-Xylulose 5-phosphate (R01529, EC 5.1.3.1). Catalysed by ribulose-phosphate 3-epimerase: rpe (COP05_05535).
(5) D-Ribulose 5-phosphate <=> D-Ribose 5-phosphate. D-Ribose 5-phosphate <=> D-Ribulose 5-phosphate (R01056, EC 5.3.1.6). Catalysed by ribose 5-phosphate isomerase B: COP05_07060.

Reaction sequence 2 (genes listed for only part of it):
(1) beta-D-Glucose 6-phosphate => D-Glucono-1,5-lactone 6-phosphate. beta-D-Glucose 6-phosphate + NADP+ <=> D-Glucono-1,5-lactone 6-phosphate + NADPH + H+ (R02736, EC 1.1.1.363, 1.1.1.49). Catalysed by glucose-6-phosphate 1-dehydrogenase: COP05_05315. Alternatively: beta-D-Glucose 6-phosphate + NAD+ <=> D-Glucono-1,5-lactone 6-phosphate + NADH + H+ (R10907, EC 1.1.1.363). Catalysed by glucose-6-phosphate 1-dehydrogenase: COP05_05315.
(2) D-Glucono-1,5-lactone 6-phosphate => 6-Phospho-D-gluconate. Reaction R02035. No gene is listed for this step.
(3) 6-Phospho-D-gluconate => D-Ribulose 5-phosphate. 6-Phospho-D-gluconate + NADP+ <=> D-Ribulose 5-phosphate + CO2 + NADPH + H+ (R01528, EC 1.1.1.44). Catalysed by 6-phosphogluconate dehydrogenase: COP05_09165. Alternatively: 6-Phospho-D-gluconate + NAD+ <=> D-Ribulose 5-phosphate + CO2 + NADH + H+ (R10221, EC 1.1.1.343). Catalysed by 6-phosphogluconate dehydrogenase: COP05_09165.
(4) D-Ribulose 5-phosphate <=> D-Xylulose 5-phosphate. Reaction R01529 (rpe), as in step 4 of reaction sequence 1.
(5) From the product of step 3: D-Ribulose 5-phosphate <=> D-Ribose 5-phosphate. Reaction R01056 (COP05_07060), as in step 5 of reaction sequence 1.
(6) D-Ribose 5-phosphate + D-Xylulose 5-phosphate <=> Sedoheptulose 7-phosphate + D-Glyceraldehyde 3-phosphate. Reaction R01641 (COP05_05325), as in step 3 of reaction sequence 1.
(7) Sedoheptulose 7-phosphate + D-Glyceraldehyde 3-phosphate <=> D-Erythrose 4-phosphate + D-Fructose 6-phosphate. Reaction R08575 (tal), as in step 2 of reaction sequence 1.
(8) D-Erythrose 4-phosphate + D-Xylulose 5-phosphate <=> D-Fructose 6-phosphate + D-Glyceraldehyde 3-phosphate. Reaction R01067 (COP05_05325), as in step 1 of reaction sequence 1.
(9) D-Fructose 6-phosphate <=> alpha-D-Glucose 6-phosphate. alpha-D-Glucose 6-phosphate <=> D-Fructose 6-phosphate (R13199, EC 5.3.1.9). Catalysed by glucose-6-phosphate isomerase: COP05_07420.
(10) alpha-D-Glucose 6-phosphate <=> beta-D-Glucose 6-phosphate (R02739, EC 5.3.1.9). Catalysed by glucose-6-phosphate isomerase: COP05_07420.

Reaction sequence 3 (genes listed for only part of it):
(1) D-Ribulose 5-phosphate + Formaldehyde <=> D-arabino-Hex-3-ulose 6-phosphate. Reaction R05338. No gene is listed for this step.
(2) D-arabino-Hex-3-ulose 6-phosphate <=> D-Fructose 6-phosphate. Reaction R05339. No gene is listed for this step.
(3) D-Fructose 6-phosphate => D-Fructose 1,6-bisphosphate. ATP + D-Fructose 6-phosphate <=> ADP + D-Fructose 1,6-bisphosphate (R00756, EC 2.7.1.11). Catalysed by ATP-dependent phosphofructokinase / diphosphate-dependent phosphofructokinase: COP05_07425.
(4) D-Fructose 1,6-bisphosphate <=> D-Glyceraldehyde 3-phosphate. D-Fructose 1,6-bisphosphate <=> Glycerone phosphate + D-Glyceraldehyde 3-phosphate (R01068, EC 4.1.2.13). Catalysed by fructose-bisphosphate aldolase, class II: COP05_01725, COP05_09750.

Further reactions:
  D-Ribose 5-phosphate <=> 5-Phospho-alpha-D-ribose 1-diphosphate. ATP + D-Ribose 5-phosphate <=> AMP + 5-Phospho-alpha-D-ribose 1-diphosphate (R01049, EC 2.7.6.1). Catalysed by ribose-phosphate pyrophosphokinase: COP05_06410.
  D-Xylulose 5-phosphate => D-Glyceraldehyde 3-phosphate. D-Xylulose 5-phosphate + Orthophosphate <=> Acetyl phosphate + D-Glyceraldehyde 3-phosphate + H2O (R01621, EC 4.1.2.9). Catalysed by xylulose-5-phosphate/fructose-6-phosphate phosphoketolase: COP05_08410.
  D-Fructose 6-phosphate <=> D-Fructose 1,6-bisphosphate. Diphosphate + D-Fructose 6-phosphate <=> Orthophosphate + D-Fructose 1,6-bisphosphate (R00764, EC 2.7.1.90). Catalysed by diphosphate-dependent phosphofructokinase: COP05_04090; ATP-dependent phosphofructokinase / diphosphate-dependent phosphofructokinase: COP05_07425.
  alpha-D-Glucose 6-phosphate <=> beta-D-Fructose 6-phosphate (R02740, EC 5.3.1.9). Catalysed by glucose-6-phosphate isomerase: COP05_07420.
  D-Gluconic acid => 6-Phospho-D-gluconate. ATP + D-Gluconic acid <=> ADP + 6-Phospho-D-gluconate (R01737, EC 2.7.1.12). Catalysed by gluconokinase: COP05_07155.
  D-Glucono-1,5-lactone => D-Gluconic acid. D-Glucono-1,5-lactone + H2O <=> D-Gluconic acid (R01519, EC 3.1.1.17). Catalysed by gluconolactonase: COP05_07170.
  D-Ribose <=> D-Ribose 5-phosphate. ATP + D-Ribose <=> ADP + D-Ribose 5-phosphate (R01051, EC 2.7.1.15). Catalysed by ribokinase: rbsK (COP05_09915).
  alpha-D-Ribose 1-phosphate <=> D-Ribose 5-phosphate (R01057, EC 5.4.2.2). Catalysed by phosphoglucomutase: COP05_09350.
  2-Deoxy-D-ribose 5-phosphate <=> D-Glyceraldehyde 3-phosphate. 2-Deoxy-D-ribose 5-phosphate <=> D-Glyceraldehyde 3-phosphate + Acetaldehyde (R01066, EC 4.1.2.4). Catalysed by deoxyribose-phosphate aldolase: COP05_03415, deoC (COP05_09930).
  Deoxyribose <=> 2-Deoxy-D-ribose 5-phosphate. 2-Deoxy-D-ribose 5-phosphate + ADP <=> Deoxyribose + ATP (R02750, EC 2.7.1.15, 2.7.1.229). Catalysed by ribokinase: rbsK.

Compounds on the reference map, across all species:
Pyruvate; D-Glucose; D-Fructose 6-phosphate; D-Ribose 5-phosphate; D-Glyceraldehyde 3-phosphate; 5-Phospho-alpha-D-ribose 1-diphosphate; D-Ribose; 3-Phospho-D-glycerate; D-Glucono-1,5-lactone; D-Ribulose 5-phosphate; 2-Dehydro-3-deoxy-D-gluconate; beta-D-Glucose; D-Xylulose 5-phosphate; D-Gluconic acid; D-Glycerate; D-Erythrose 4-phosphate; 6-Phospho-D-gluconate; D-Fructose 1,6-bisphosphate; D-Glyceraldehyde; alpha-D-Ribose 1-phosphate; 2-Phospho-D-glycerate; alpha-D-Glucose 6-phosphate; 2-Deoxy-D-ribose 1-phosphate; 2-Deoxy-D-ribose 5-phosphate; D-Ribose 1,5-bisphosphate; beta-D-Glucose 6-phosphate; D-Ribulose 1,5-bisphosphate; 6-Phospho-2-dehydro-D-gluconate; D-Glucono-1,5-lactone 6-phosphate; Deoxyribose; Sedoheptulose; 2-Amino-2-deoxy-D-gluconate; 2-Dehydro-3-deoxy-6-phospho-D-gluconate; Sedoheptulose 7-phosphate; D-arabino-Hex-3-ulose 6-phosphate; 2-Keto-D-gluconic acid; D-Glucosaminate-6-phosphate

This pathway is Pentose phosphate pathway - Dermabacter jinjuensis.
KEGG pathway djj00030
Class: Metabolism > Carbohydrate metabolism

The pentose phosphate pathway is a process of glucose turnover that produces NADPH as reducing equivalents and pentoses as essential parts of nucleotides. There are two different phases in the pathway. One is irreversible oxidative phase in which glucose-6P is converted to ribulose-5P by oxidative decarboxylation, and NADPH is generated. The other is reversible non-oxidative phase in which phosphorylated sugars are interconverted to generate xylulose-5P, ribulose-5P, and ribose-5P. Phosphoribosyl pyrophosphate (PRPP) formed from ribose-5P is an activated compound used in the biosynthesis of histidine and purine/pyrimidine nucleotides. This pathway map also shows the Entner-Doudoroff pathway where 6-P-gluconate is dehydrated and then cleaved into pyruvate and glyceraldehyde-3P.

Modules complete in this genome:
  PRPP biosynthesis, ribose-5P => PRPP (M00005)
  Pentose phosphate pathway, non-oxidative phase, fructose-6P => ribose-5P (M00007)

Related pathways:
  Glycolysis / Gluconeogenesis; Pentose and glucuronate interconversions; Galactose metabolism; Purine metabolism; Pyrimidine metabolism; Histidine metabolism; Glyoxylate and dicarboxylate metabolism; Vitamin B6 metabolism
